MapMan bin: Lipid metabolism > fatty acid synthesis > acetyl-CoA carboxylation
Species: Cyanidioschyzon merolae
Database: MapMan bin assignment (Mercator4 X4, Ensembl Plants 39)
Identifier: 5.1.4
Parent bin: Lipid metabolism > fatty acid synthesis
Child terms with annotated genes: Lipid metabolism > fatty acid synthesis > acetyl-CoA carboxylation > monomeric acetyl-CoA carboxylase (1); Lipid metabolism > fatty acid synthesis > acetyl-CoA carboxylation > polymeric acetyl-CoA carboxylase complex (4)

Lipid metabolism > fatty acid synthesis > acetyl-CoA carboxylation > monomeric acetyl-CoA carboxylase (1):
CYME_CMM188C

Lipid metabolism > fatty acid synthesis > acetyl-CoA carboxylation > polymeric acetyl-CoA carboxylase complex (4):
- accB (acetyl-CoA carboxylase biotin carboxyl carrier protein)
- accA (acetyl-CoA carboxylase carboxyltransferase alpha subunit)
- CYME_CMS299C (biotin carboxylase, chloroplast precursor)
- accD (acetyl-CoA carboxylase beta subunit)
